L-proline biosynthesis in Breznakia blatticola

Class: Amino-acid biosynthesis. Proteins placed by automatic annotation (unreviewed entries).

Sub-pathway: L-glutamate 5-semialdehyde from L-glutamate
Step 1 of 2: glutamate 5-kinase (EC 2.7.2.11). Genes: proB (EDD63_14814, A0A4V3G651)
  L-glutamate + ATP = L-glutamyl 5-phosphate + ADP [RHEA:14877]
Step 2 of 2: glutamate-5-semialdehyde dehydrogenase (EC 1.2.1.41). Genes: proA (EDD63_14815, A0A4R7ZA68)
  L-glutamate 5-semialdehyde + phosphate + NADP(+) = L-glutamyl 5-phosphate + NADPH + H(+) [RHEA:19541]

Sub-pathway: L-proline from L-glutamate 5-semialdehyde
Step 1 of 1: pyrroline-5-carboxylate reductase (EC 1.5.1.2). Genes: proC (EDD63_10816, A0A4R8A2A1)
  L-proline + NAD(+) = (S)-1-pyrroline-5-carboxylate + NADH + 2 H(+) [RHEA:14105]
  L-proline + NADP(+) = (S)-1-pyrroline-5-carboxylate + NADPH + 2 H(+) [RHEA:14109]
